Organism: Candidatus Nitrosomarinus catalina SPOT01, genome GCF_002156965.1 (Nitrososphaerota); 3 of 10 orthologous groups of one pathway present.

- PorA, Pyruvate:ferredoxin oxidoreductase or related 2-oxoacid:ferredoxin oxidoreductase, alpha subunit (COG0674; EC 1.2.7.1): NMSP_RS06270 (WP_086907964.1, 636 aa)
- PorB, Pyruvate:ferredoxin oxidoreductase or related 2-oxoacid:ferredoxin oxidoreductase, beta subunit (COG1013; EC 1.2.7.1): NMSP_RS06265 (WP_086907963.1, 320 aa)
- PorG, Pyruvate:ferredoxin oxidoreductase or related 2-oxoacid:ferredoxin oxidoreductase, gamma subunit (COG1014; EC 1.2.7.1): NMSP_RS06270 (WP_086907964.1, 636 aa)
Not found in this genome: AcoB (COG0022), AceF (COG0508), AcoA (COG1071), PorD (COG1144), PflD (COG1882), AceE (COG2609), PDC1 (COG3961)

Pathway or system: Pyruvate oxidation.
